One subsystem of EMBL GEMs Novosphingobium malaysiense MUSC 273, a genome-scale metabolic model of Novosphingobium malaysiense MUSC 273: 4 reactions and 2 genes.
The model file names no subsystems; reactions are grouped by the subsystem or pathway that their identifiers have in BiGG, VMH, KEGG or MetaCyc, so a group may be only a fragment of its pathway.

reaction | equation | compartment | EC | gene rule | PMID
Glycerate kinase | ATP + (R)-Glycerate -> 3-Phospho-D-glycerate + ADP + H+ | cytosol | 2.7.1.31 | WP_039283297.1 | -
Glycolate dehydrogenase (NAD) | Glyoxylate + H+ + NADH -> Glycolate + NAD+ | cytosol | 1.1.1.79 | WP_039285278.1 | -
Glycolate dehydrogenase (NADP) | Glyoxylate + H+ + NADPH -> Glycolate + NADP+ | cytosol | 1.1.1.79 | WP_039285278.1 | -
OXACOAL | ATP + CoA + Oxalate -> AMP + Oxalyl-CoA + Diphosphate | cytosol | 6.2.1.8 | - | -

Genes: WP_039283297.1, WP_039285278.1

Subsystem: Glyoxylate Metabolism